Methylamine degradation in Carbonactinospora thermoautotrophica

Class: One-carbon metabolism. Proteins placed by automatic annotation (unreviewed entries).

Other members. Genes: LI90_1499 (A0A132MPS7), LI90_3516 (A0A132MXA5)
